One subsystem of EMBL GEMs Marinomonas aquimarina CECT 5080, a genome-scale metabolic model of Marinomonas aquimarina CECT 5080: 11 reactions and 11 genes.
The model file names no subsystems; reactions are grouped by the subsystem or pathway that their identifiers have in BiGG, VMH, KEGG or MetaCyc, so a group may be only a fragment of its pathway.

reaction | equation | compartment | EC | gene rule | PMID
6-phosphogluconate dehydratase | 6-Phospho-D-gluconate -> 2-Dehydro-3-deoxy-D-gluconate 6-phosphate + H2O | cytosol | 4.2.1.12 | WP_067206553.1 | -
2-dehydro-3-deoxy-phosphogluconate aldolase | 2-Dehydro-3-deoxy-D-gluconate 6-phosphate -> Glyceraldehyde 3-phosphate + Pyruvate | cytosol | 4.1.2.55 | WP_067210935.1 | -
Transaldolase | Glyceraldehyde 3-phosphate + Sedoheptulose 7-phosphate <-> D-Erythrose 4-phosphate + D-Fructose 6-phosphate | cytosol | 2.2.1.2 | WP_067211151.1 | -
Transketolase | D-Erythrose 4-phosphate + D-Xylulose 5-phosphate <-> D-Fructose 6-phosphate + Glyceraldehyde 3-phosphate | cytosol | 2.2.1.1 | WP_067206088.1 or (WP_067204375.1 and WP_067204379.1) | -
Transketolase | Alpha-D-Ribose 5-phosphate + D-Xylulose 5-phosphate <-> Glyceraldehyde 3-phosphate + Sedoheptulose 7-phosphate | cytosol | 2.2.1.1 | WP_067206088.1 or (WP_067204375.1 and WP_067204379.1) | -
Glucose 6-phosphate dehydrogenase | D-Glucose 6-phosphate + NADP+ <-> 6-phospho-D-glucono-1,5-lactone + H+ + NADPH | cytosol | 1.1.1.49 | WP_067210932.1 | -
Glucose 6 phosphate isomerase | D-Glucose 6-phosphate <-> Beta D glucose 6 phosphate | cytosol | 5.3.1.9 | WP_067208458.1 | -
Beta-D-Glucose-6-phosphate NADP+ 1-oxoreductase | NADP+ + Beta D glucose 6 phosphate -> 6-phospho-D-glucono-1,5-lactone + H+ + NADPH | cytosol | 1.1.1.49 | WP_067210932.1 | -
Phosphogluconate dehydrogenase | 6-Phospho-D-gluconate + NADP+ -> CO2 + NADPH + D-Ribulose 5-phosphate | cytosol | 1.1.1.44 | WP_067204209.1 | -
Ribulose 5-phosphate 3-epimerase | D-Ribulose 5-phosphate <-> D-Xylulose 5-phosphate | cytosol | 5.1.3.1 | WP_067211014.1 | -
Ribose-5-phosphate isomerase | Alpha-D-Ribose 5-phosphate <-> D-Ribulose 5-phosphate | cytosol | 5.3.1.6 | WP_067210358.1 | -

Subsystem: Pentose phosphate pathway